Organism: Arthrobacter yangruifuii. Proteins placed by automatic annotation (unreviewed entries).

Sub-pathway: N-formimidoyl-L-glutamate from L-histidine
Step 1 of 3: histidine ammonia-lyase (EC 4.3.1.3). Genes: hutH (GD627_13645, A0A5N6MGC7)
  L-histidine = trans-urocanate + NH4(+) [RHEA:21232]
Step 2 of 3: urocanate hydratase (EC 4.2.1.49). Genes: hutU (GD627_13655, A0A5N6MFW3)
  4-imidazolone-5-propanoate = trans-urocanate + H2O [RHEA:13101]
Step 3 of 3: imidazolonepropionase (EC 3.5.2.7). Genes: hutI (GD627_13670, A0A5N6MG76)
  4-imidazolone-5-propanoate + H2O = N-formimidoyl-L-glutamate [RHEA:23660]

Pathway: L-histidine degradation into L-glutamate (amino-acid degradation) in Arthrobacter yangruifuii.
